A KEGG organism pathway
Organism: Xanthomonas sacchari (Prokaryotes > Bacteria > other Gammaproteobacteria > Xanthomonas)
Genes are placed on KEGG's reference pathway by orthology. The organism may not use every step.

## Reaction sequence 1
(1) Pyruvate => (S)-2-Acetolactate. (S)-2-Acetolactate + CO2 <=> 2 Pyruvate (R00226, EC 2.2.1.6). Catalysed by acetolactate synthase I/II/III large subunit: SB85_17340; acetolactate synthase II small subunit: SB85_17335.
(2) (S)-2-Acetolactate <=> 3-Hydroxy-3-methyl-2-oxobutanoic acid (R05071, EC 1.1.1.86). Catalysed by ketol-acid reductoisomerase: SB85_17345.
(3) 3-Hydroxy-3-methyl-2-oxobutanoic acid <=> (R)-2,3-Dihydroxy-3-methylbutanoate. (R)-2,3-Dihydroxy-3-methylbutanoate + NADP+ <=> 3-Hydroxy-3-methyl-2-oxobutanoic acid + NADPH + H+ (R04440, EC 1.1.1.86). Catalysed by ketol-acid reductoisomerase: SB85_17345.
Alternative to steps 2-3: (S)-2-Acetolactate => (R)-2,3-Dihydroxy-3-methylbutanoate. (R)-2,3-Dihydroxy-3-methylbutanoate + NADP+ <=> (S)-2-Acetolactate + NADPH + H+ (R04439, EC 1.1.1.86). Catalysed by ketol-acid reductoisomerase: SB85_17345.
(4) (R)-2,3-Dihydroxy-3-methylbutanoate => 3-Methyl-2-oxobutanoic acid. (R)-2,3-Dihydroxy-3-methylbutanoate <=> 3-Methyl-2-oxobutanoic acid + H2O (R04441, EC 4.2.1.9). Catalysed by dihydroxy-acid dehydratase: SB85_14595.
(5) 3-Methyl-2-oxobutanoic acid => L-Valine. L-Valine + 2-Oxoglutarate <=> 3-Methyl-2-oxobutanoic acid + L-Glutamate (R01214, EC 2.6.1.42). Catalysed by branched-chain amino acid aminotransferase: SB85_08425.
(6) New starting compound: 2-Oxobutanoate => (S)-2-Aceto-2-hydroxybutanoate. Pyruvate + 2-Oxobutanoate <=> (S)-2-Aceto-2-hydroxybutanoate + CO2 (R08648, EC 2.2.1.6). Catalysed by acetolactate synthase I/II/III large subunit: SB85_17340; acetolactate synthase II small subunit: SB85_17335.
(7) (S)-2-Aceto-2-hydroxybutanoate <=> (R)-3-Hydroxy-3-methyl-2-oxopentanoate (R05069, EC 1.1.1.86). Catalysed by ketol-acid reductoisomerase: SB85_17345.
(8) (R)-3-Hydroxy-3-methyl-2-oxopentanoate <=> (R)-2,3-Dihydroxy-3-methylpentanoate. (R)-2,3-Dihydroxy-3-methylpentanoate + NADP+ <=> (R)-3-Hydroxy-3-methyl-2-oxopentanoate + NADPH + H+ (R05068, EC 1.1.1.86). Catalysed by ketol-acid reductoisomerase: SB85_17345.
(9) (R)-2,3-Dihydroxy-3-methylpentanoate => (S)-3-Methyl-2-oxopentanoic acid. (R)-2,3-Dihydroxy-3-methylpentanoate <=> (S)-3-Methyl-2-oxopentanoic acid + H2O (R05070, EC 4.2.1.9). Catalysed by dihydroxy-acid dehydratase: SB85_14595.
(10) (S)-3-Methyl-2-oxopentanoic acid => L-Isoleucine. L-Isoleucine + 2-Oxoglutarate <=> (S)-3-Methyl-2-oxopentanoic acid + L-Glutamate (R02199, EC 2.6.1.42). Catalysed by branched-chain amino acid aminotransferase: SB85_08425.

## Reaction sequence 2
(1) 3-Methyl-2-oxobutanoic acid + Acetyl-CoA => alpha-Isopropylmalate. alpha-Isopropylmalate + CoA <=> Acetyl-CoA + 3-Methyl-2-oxobutanoic acid + H2O (R01213, EC 2.3.3.13). Catalysed by 2-isopropylmalate synthase: SB85_17325.
(2) alpha-Isopropylmalate <=> (2R,3S)-3-Isopropylmalate. alpha-Isopropylmalate <=> 2-Isopropylmaleate + H2O (R03968, EC 4.2.1.33). Catalysed by 3-isopropylmalate/(R)-2-methylmalate dehydratase small subunit: SB85_17310. Then: (2R,3S)-3-Isopropylmalate <=> 2-Isopropylmaleate + H2O (R04001, EC 4.2.1.33). Catalysed by 3-isopropylmalate/(R)-2-methylmalate dehydratase small subunit: SB85_17310.
(3) (2R,3S)-3-Isopropylmalate => 4-Methyl-2-oxopentanoate. (2R,3S)-3-Isopropylmalate + NAD+ <=> (2S)-2-Isopropyl-3-oxosuccinate + NADH + H+ (R04426, EC 1.1.1.85). Catalysed by 3-isopropylmalate dehydrogenase: SB85_17305. Then: 4-Methyl-2-oxopentanoate + CO2 <=> (2S)-2-Isopropyl-3-oxosuccinate (R01652). Non-enzymatic.

## Further reactions
L-Threonine => 2-Oxobutanoate. L-Threonine <=> 2-Oxobutanoate + Ammonia (R00996, EC 4.3.1.19). Catalysed by threonine dehydratase: SB85_14725, SB85_17330.
(R)-2-Methylmalate => 2-Methylmaleate. (R)-2-Methylmalate <=> 2-Methylmaleate + H2O (R03896, EC 4.2.1.35). Catalysed by 3-isopropylmalate/(R)-2-methylmalate dehydratase small subunit: SB85_17310.
2-Methylmaleate => D-erythro-3-Methylmalate. 2-Methylmaleate + H2O <=> D-erythro-3-Methylmalate (R03898, EC 4.2.1.35). Catalysed by 3-isopropylmalate/(R)-2-methylmalate dehydratase small subunit: SB85_17310.
D-erythro-3-Methylmalate => 2-Oxobutanoate. 2-Oxobutanoate + CO2 + NADH + H+ <=> D-erythro-3-Methylmalate + NAD+ (R00994, EC 1.1.1.85). Catalysed by 3-isopropylmalate dehydrogenase: SB85_17305.
3-Methyl-2-oxobutanoic acid <=> L-Valine. L-Valine + Pyruvate <=> 3-Methyl-2-oxobutanoic acid + L-Alanine (R01215, EC 2.6.1.66). Catalysed by alanine-synthesizing transaminase: SB85_17090.
3-Methyl-2-oxobutanoic acid => L-Valine. L-Valine + H2O + NAD+ <=> 3-Methyl-2-oxobutanoic acid + Ammonia + NADH + H+ (R01434, EC 1.4.1.9). Catalysed by leucine dehydrogenase: SB85_06425.
(S)-3-Methyl-2-oxopentanoic acid => L-Isoleucine. L-Isoleucine + NAD+ + H2O <=> (S)-3-Methyl-2-oxopentanoic acid + Ammonia + NADH + H+ (R02196, EC 1.4.1.9). Catalysed by leucine dehydrogenase: SB85_06425.
L-Leucine <=> 4-Methyl-2-oxopentanoate. L-Leucine + H2O + NAD+ <=> 4-Methyl-2-oxopentanoate + Ammonia + NADH + H+ (R01088, EC 1.4.1.9). Catalysed by leucine dehydrogenase: SB85_06425.
L-Leucine <=> 4-Methyl-2-oxopentanoate. L-Leucine + 2-Oxoglutarate <=> 4-Methyl-2-oxopentanoate + L-Glutamate (R01090, EC 2.6.1.42). Catalysed by branched-chain amino acid aminotransferase: SB85_08425.

## Compounds on the reference map, across all species
Pyruvate; Acetyl-CoA; 2-Oxobutanoate; L-Leucine; 3-Methyl-2-oxobutanoic acid; L-Valine; L-Threonine; 4-Methyl-2-oxopentanoate; L-Isoleucine; (S)-3-Methyl-2-oxopentanoic acid; 2-Methylmaleate; alpha-Isopropylmalate; (R)-2-Methylmalate; 2-Isopropylmaleate; 3-Hydroxy-3-methyl-2-oxobutanoic acid; (2S)-2-Isopropyl-3-oxosuccinate; (R)-2,3-Dihydroxy-3-methylbutanoate; (2R,3S)-3-Isopropylmalate; (S)-2-Aceto-2-hydroxybutanoate; (R)-2,3-Dihydroxy-3-methylpentanoate; (S)-2-Acetolactate; D-erythro-3-Methylmalate; (R)-3-Hydroxy-3-methyl-2-oxopentanoate

This pathway is Valine, leucine and isoleucine biosynthesis - Xanthomonas sacchari.
KEGG pathway xsa00290
Class: Metabolism > Amino acid metabolism

## Modules complete in this genome
Valine/isoleucine biosynthesis, pyruvate => valine / 2-oxobutanoate => isoleucine (M00019)
Isoleucine biosynthesis, threonine => 2-oxobutanoate => isoleucine (M00570)

## Related pathways
Glycine, serine and threonine metabolism; Valine, leucine and isoleucine degradation; Pyruvate metabolism
